IMP biosynthesis via de novo pathway in Phytohabitans suffuscus

Class: Purine metabolism. Proteins placed by automatic annotation (unreviewed entries).

Sub-pathway: IMP from 5-formamido-1-(5-phospho-D-ribosyl)imidazole-4-carboxamide
Step 1 of 1: IMP cyclohydrolase (EC 3.5.4.10); phosphoribosylaminoimidazolecarboxamide formyltransferase (EC 2.1.2.3). Genes: purH (Psuf_041840, A0A6F8YLP7)
  IMP + H2O = 5-formamido-1-(5-phospho-D-ribosyl)imidazole-4-carboxamide [RHEA:18445]
  (6R)-10-formyltetrahydrofolate + 5-amino-1-(5-phospho-beta-D-ribosyl)imidazole-4-carboxamide = 5-formamido-1-(5-phospho-D-ribosyl)imidazole-4-carboxamide + (6S)-5,6,7,8-tetrahydrofolate [RHEA:22192]

Sub-pathway: N(1)-(5-phospho-D-ribosyl)glycinamide from 5-phospho-alpha-D-ribose 1-diphosphate
Step 1 of 2: amidophosphoribosyltransferase (EC 2.4.2.14). Genes: purF (Psuf_034380, A0A6F8YJ18)
  5-phospho-beta-D-ribosylamine + L-glutamate + diphosphate = 5-phospho-alpha-D-ribose 1-diphosphate + L-glutamine + H2O [RHEA:14905]
Step 2 of 2: phosphoribosylamine--glycine ligase (EC 6.3.4.13). Genes: purD (Psuf_034170, A0A6F8YIZ5)
  5-phospho-beta-D-ribosylamine + glycine + ATP = N(1)-(5-phospho-beta-D-ribosyl)glycinamide + ADP + phosphate + H(+) [RHEA:17453]

Sub-pathway: N(2)-formyl-N(1)-(5-phospho-D-ribosyl)glycinamide from N(1)-(5-phospho-D-ribosyl)glycinamide (10-formyl THF route)
Step 1 of 1: phosphoribosylglycinamide formyltransferase 1 (EC 2.1.2.2). Genes: purN (Psuf_041830, A0A6F8YL99)
  N(1)-(5-phospho-beta-D-ribosyl)glycinamide + (6R)-10-formyltetrahydrofolate = N(2)-formyl-N(1)-(5-phospho-beta-D-ribosyl)glycinamide + (6S)-5,6,7,8-tetrahydrofolate + H(+) [RHEA:15053]

Sub-pathway: 5-amino-1-(5-phospho-D-ribosyl)imidazole from N(2)-formyl-N(1)-(5-phospho-D-ribosyl)glycinamide
Step 1 of 2: phosphoribosylformylglycinamidine synthase (EC 6.3.5.3). Genes: purS (Psuf_034320, A0A6F8YJC4), purL_2 (Psuf_034340, A0A6F8YJJ7)
  N(2)-formyl-N(1)-(5-phospho-beta-D-ribosyl)glycinamide + L-glutamine + ATP + H2O = 2-formamido-N(1)-(5-O-phospho-beta-D-ribosyl)acetamidine + L-glutamate + ADP + phosphate + H(+) [RHEA:17129]
Step 1 of 2: phosphoribosylformylglycinamidine synthase (EC 6.3.5.3); glutaminase (EC 3.5.1.2). Genes: purL_1 (Psuf_034330, A0A6F8YJ70)
  N(2)-formyl-N(1)-(5-phospho-beta-D-ribosyl)glycinamide + L-glutamine + ATP + H2O = 2-formamido-N(1)-(5-O-phospho-beta-D-ribosyl)acetamidine + L-glutamate + ADP + phosphate + H(+) [RHEA:17129]
  L-glutamine + H2O = L-glutamate + NH4(+) [RHEA:15889]
Step 2 of 2: phosphoribosylformylglycinamidine cyclo-ligase (EC 6.3.3.1). Genes: purM (Psuf_034390, A0A6F8YJ68)
  2-formamido-N(1)-(5-O-phospho-beta-D-ribosyl)acetamidine + ATP = 5-amino-1-(5-phospho-beta-D-ribosyl)imidazole + ADP + phosphate + H(+) [RHEA:23032]

Sub-pathway: 5-amino-1-(5-phospho-D-ribosyl)imidazole-4-carboxylate from 5-amino-1-(5-phospho-D-ribosyl)imidazole (N5-CAIR route)
Step 1 of 2: 5-(carboxyamino)imidazole ribonucleotide synthase (EC 6.3.4.18). Genes: purK (Psuf_024230, A0A6F8YGB0)
  5-amino-1-(5-phospho-beta-D-ribosyl)imidazole + hydrogencarbonate + ATP = 5-carboxyamino-1-(5-phospho-D-ribosyl)imidazole + ADP + phosphate + 2 H(+) [RHEA:19317]
Step 2 of 2: 5-(carboxyamino)imidazole ribonucleotide mutase (EC 5.4.99.18). Genes: purE (Psuf_024220, A0A6F8YGG7)
  5-carboxyamino-1-(5-phospho-D-ribosyl)imidazole + H(+) = 5-amino-1-(5-phospho-D-ribosyl)imidazole-4-carboxylate [RHEA:13193]

Sub-pathway: 5-amino-1-(5-phospho-D-ribosyl)imidazole-4-carboxamide from 5-amino-1-(5-phospho-D-ribosyl)imidazole-4-carboxylate
Step 1 of 2: phosphoribosylaminoimidazolesuccinocarboxamide synthase (EC 6.3.2.6). Genes: purC (Psuf_043240, A0A6F8YM47)
  5-amino-1-(5-phospho-D-ribosyl)imidazole-4-carboxylate + L-aspartate + ATP = (2S)-2-[5-amino-1-(5-phospho-beta-D-ribosyl)imidazole-4-carboxamido]succinate + ADP + phosphate + 2 H(+) [RHEA:22628]
Step 2 of 2: adenylosuccinate lyase (EC 4.3.2.2). Genes: Psuf_034280 (A0A6F8YJ08)
  N(6)-(1,2-dicarboxyethyl)-AMP = fumarate + AMP [RHEA:16853]
  (2S)-2-[5-amino-1-(5-phospho-beta-D-ribosyl)imidazole-4-carboxamido]succinate = 5-amino-1-(5-phospho-beta-D-ribosyl)imidazole-4-carboxamide + fumarate [RHEA:23920]

Sub-pathway: formate from 10-formyl-5,6,7,8-tetrahydrofolate
Step 1 of 1: formyltetrahydrofolate deformylase (EC 3.5.1.10). Genes: purU (Psuf_082880, A0A6F8YXS4)
  (6R)-10-formyltetrahydrofolate + H2O = (6S)-5,6,7,8-tetrahydrofolate + formate + H(+) [RHEA:19833]
